EMBL GEMs bacterium 2013Arg42i 2013Ark11: Transport, extracellular
Organism: bacterium 2013Arg42i 2013Ark11
19 reactions and 7 genes.
The model file names no subsystems; reactions are grouped by the subsystem or pathway that their identifiers have in BiGG, VMH, KEGG or MetaCyc, so a group may be only a fragment of its pathway.

1. Acetaldehyde reversible transport
   Acetaldehyde [extracellular space] ⇌ Acetaldehyde [cytosol]
   Genes: none (spontaneous)

2. L alanine reversible transport via proton symport
   L-Alanine [extracellular space] + H+ [extracellular space] ⇌ L-Alanine [cytosol] + H+ [cytosol]
   Genes: WP_092343246.1

3. Alanine-Sodium symporter
   L-Alanine [extracellular space] + Sodium [extracellular space] → L-Alanine [cytosol] + Sodium [cytosol]
   Genes: WP_092343246.1

4. Benzoate transport (diffusion)
   Benzoate [extracellular space] ⇌ Benzoate [cytosol]
   Genes: none (spontaneous)

5. CO2 transporter via diffusion
   CO2 [extracellular space] ⇌ CO2 [cytosol]
   Genes: none (spontaneous)

6. Ethanolamine transport via diffusion  extracellular
   Ethanolamine [extracellular space] ⇌ Ethanolamine [cytosol]

7. Glycine reversible transport via proton symport
   Glycine [extracellular space] + H+ [extracellular space] ⇌ Glycine [cytosol] + H+ [cytosol]
   Genes: WP_092343246.1

8. H2O transport via diffusion
   H2O [extracellular space] ⇌ H2O [cytosol]
   Genes: none (spontaneous)

9. H2St
   Hydrogen sulfide [extracellular space] ⇌ Hydrogen sulfide [cytosol]
   Genes: none (spontaneous)

10. Potassium reversible transport  via proton symport
   H+ [extracellular space] + Potassium [extracellular space] → H+ [cytosol] + Potassium [cytosol]
   Genes: WP_092342905.1 or WP_092343162.1

11. L methionine reversible transport via proton symport
   H+ [extracellular space] + L-Methionine [extracellular space] ⇌ H+ [cytosol] + L-Methionine [cytosol]

12. Ammonia reversible transport
   Ammonium [extracellular space] ⇌ Ammonium [cytosol]
   Genes: none (spontaneous)

13. O2 transport  diffusion
   O2 [extracellular space] ⇌ O2 [cytosol]
   Genes: none (spontaneous)

14. Pantothenate sodium symporter
   Sodium [extracellular space] + (R)-Pantothenate [extracellular space] ⇌ Sodium [cytosol] + (R)-Pantothenate [cytosol]
   Genes: WP_092342559.1

15. Propionate transport, diffusion
   Propionate (n-C3:0) [extracellular space] → Propionate (n-C3:0) [cytosol]

16. L proline reversible transport via proton symport
   H+ [extracellular space] + L-Proline [extracellular space] ⇌ H+ [cytosol] + L-Proline [cytosol]
   Genes: WP_092342559.1 or WP_092343000.1 or WP_092343465.1

17. Na+/Proline-L symporter
   Sodium [extracellular space] + L-Proline [extracellular space] → Sodium [cytosol] + L-Proline [cytosol]
   Genes: WP_092343176.1

18. Thiamine transport in via proton symport
   H+ [extracellular space] + Thiamin [extracellular space] → H+ [cytosol] + Thiamin [cytosol]

19. Xanthosine transport in via proton symport
   H+ [extracellular space] + Xanthosine [extracellular space] ⇌ H+ [cytosol] + Xanthosine [cytosol]